Glycine cleavage in Serpentinimonas raichei A1

Genome GCF_000828895.1 (Betaproteobacteria); 5 of 5 orthologous groups present.

- GcvP1, Glycine cleavage system protein P (pyridoxal-binding), N-terminal domain (COG0403; EC 1.4.4.2): SRAA_RS07085 (WP_045531733.1, 992 aa)
- GcvP2, Glycine cleavage system protein P (pyridoxal-binding), C-terminal domain (COG1003; EC 1.4.4.2): SRAA_RS07085 (WP_045531733.1, 992 aa)
- GcvT, Glycine cleavage system protein T (aminomethyltransferase) (COG0404; EC 2.1.2.10): SRAA_RS07075 (WP_045533493.1, 394 aa)
- GcvH, Glycine cleavage system protein H (lipoate-binding) (COG0509): SRAA_RS07080 (WP_045531731.1, 121 aa)
- Lpd, Dihydrolipoyl dehydrogenase (COG1249; EC 1.8.1.4): SRAA_RS04910 (WP_045531272.1, 479 aa), SRAA_RS05435 (WP_045531360.1, 611 aa), SRAA_RS09410 (WP_045532342.1, 466 aa)
